A KEGG organism pathway
Organism: Microbacterium wangruii (Prokaryotes > Bacteria > Actinomycetota > Microbacterium)
Genes are placed on KEGG's reference pathway by orthology. The organism may not use every step.
Only part of this genome's gene assignments is listed here.

[Genes]
* ruvC (QNO26_07330): crossover junction endodeoxyribonuclease RuvC [K01159; EC 3.1.21.10]
* dnaB (QNO26_14310): replicative DNA helicase [K02314; EC 5.6.2.3]
* dnaG (QNO26_07795): DNA primase [K02316; EC 2.7.7.101]
* polA (QNO26_07050): DNA polymerase I [K02335; EC 2.7.7.7]
* dnaE (QNO26_09690): DNA polymerase III subunit alpha [K02337; EC 2.7.7.7]
* dnaN (QNO26_00010): DNA polymerase III subunit beta [K02338; EC 2.7.7.7]
* ruvB (QNO26_07320): holliday junction DNA helicase RuvB [K03551; EC 5.6.2.4]
* recA (QNO26_10465): recombination protein RecA [K03553]
* recO (QNO26_07825): DNA repair protein RecO (recombination protein O) [K03584]
* recF (QNO26_00015): DNA replication and repair protein RecF [K03629]
* recN (QNO26_10230): DNA repair protein RecN (Recombination protein N) [K03631]
* recQ (QNO26_00635): ATP-dependent DNA helicase RecQ [K03654; EC 5.6.2.4]
* QNO26_06380: ATP-dependent DNA helicase [K03657; EC 5.6.2.4]

This pathway is Homologous recombination - Microbacterium wangruii.
KEGG pathway mwn03440
Class: Genetic Information Processing > Replication and repair
